A KEGG organism pathway
Organism: Salmo salar (Atlantic salmon) (Eukaryotes > Animals > Fishes > other Teleostei)
Derived from the reference map by orthology, which does not show that the pathway is active here.

Interactions and regulation (reference wiring, genes placed by orthology):
  nbp1a/106611634 [NCBP1] binds ncbp2 and 106568944 [UPF1] group (106568944 [UPF1], 106573910 [UPF1], 106599024 [UPF1], 106613627 [UPF1]).
  nudt21/CPSF5 binds cpsf6 group (cpsf6, cpsf7, 106562322 [CPSF6_7], 106593552 [CPSF6_7]).
  The complex of fip1l1 group (fip1l1, 106563615 [FIP1L1], 106560219 [FIP1L1], 106594676 [FIP1L1]) + cpsf3 + CPSF2/cpsf2 + 106570221 [CPSF1]/106588592 [CPSF1] + cpsf4 binds the complex of wdr33 + wdr82/WDR82 + 106594963 [MPE1] + pp1b group (pp1b, ppp1caa, ppp1cc, ppp1cb, ppp1cab, 106601579 [PPP1C], 106577544 [PPP1C], 106571634 [PPP1C]) + ssu72.
  nxf1/106604390 [NXF]/106603139 [NXF] binds nxt2/NXT2.
  sympk binds the complex of cstf1/106583831 [CSTF1]/106583836 [CSTF1] + cstf2/106611711 [CSTF2] + cstf3/106562763 [CSTF3]/106587796 [CSTF3].
  dazap1 group (dazap1, msi1, msi2h, 106603292 [MSI], 106613649 [MSI], 106613081 [MSI], 106565386 [MSI], 106581265 [MSI], 106583321 [MSI], 106585492 [MSI]) binds pabpc1l group (pabpc1l, 106578531 [PABPC], 106610810 [PABPC], 106570793 [PABPC], 106593394 [PABPC], 106573364 [PABPC]).
  106603260 [ETF1] group (106603260 [ETF1], 100194717 [ETF1], 106611818 [ETF1], 106568098 [ETF1]) binds the complex of 106568944 [UPF1] group + 106609128 [UPF2]/106576024 [UPF2] + upf3b group (upf3b, 106611515 [UPF3], 106581644 [UPF3], 106586023 [UPF3]).
  The complex of 106568944 [UPF1] group + 106609128 [UPF2]/106576024 [UPF2] + upf3b group binds gspt1 group (gspt1, erf3b, 106609499 [ERF3], 106601640 [ERF3]).
  gspt1 group binds pabpc1l group.
  smg1 binds ppp2cb group (ppp2cb, PP2AB, pp2aa, 2AAB, ppp2r2ab, ppp2r2d, ppp2r3c, ppp2r3b, ppp2r3a, ppp2r5ca, ppp2r5eb, ppp2r5b, ppp2r5d, 2a5e, 106603816 [PPP2C], 106567527 [PPP2C], 106612245 [PPP2C], 106607298 [PPP2R2], 106604263 [PPP2R2], 106603879 [PPP2R2], 106604865 [PPP2R2], 106611902 [PPP2R2], 106612152 [PPP2R2], 106567445 [PPP2R2], 106577354 [PPP2R2], 106579878 [PPP2R2], 106563219 [PPP2R2], 106585558 [PPP2R2], 106590778 [PPP2R2], 106592990 [PPP2R2], 106575383 [PPP2R3], 106605890 [PPP2R5], 106608134 [PPP2R5], 106607584 [PPP2R5], 106610635 [PPP2R5], 106571593 [PPP2R5], 106571204 [PPP2R5]) and smg7/106569064 [SMG7].
  smg1 activates 106568944 [UPF1] group by phosphorylation and binding.
  smg7/106569064 [SMG7] binds 106581883 [SMG5]/106605282 [SMG5] and 106568944 [UPF1] group.
  106581883 [SMG5]/106605282 [SMG5] binds 106568944 [UPF1] group.
  ppp2cb group binds 106581883 [SMG5]/106605282 [SMG5] and smg6/106603994 [SMG6]/106563799 [SMG6].
  smg6/106603994 [SMG6]/106563799 [SMG6] binds 106568944 [UPF1] group.
  hbs1l binds pelo.

Genes:
  106611634: nuclear cap-binding protein subunit 1-like [K12882]
  nbp1a (100306803): Nuclear cap-binding protein subunit 1-A [K12882]
  ncbp2 (100196301): nuclear cap binding protein subunit 2 [K12883]
  upf3b (106604442): UPF3 regulator of nonsense transcripts homolog B (yeast) [K14328]
  106611515: regulator of nonsense transcripts 3B-like [K14328]
  106581644: regulator of nonsense transcripts 3A-like [K14328]
  106586023: regulator of nonsense transcripts 3A-like [K14328]
  RBM8A (106581844): RNA-binding protein 8A [K12876]
  rbm8a (100196667): RNA binding motif protein 8A [K12876]
  magoh (106560432): protein mago nashi homolog [K12877]
  MGN (106584057): protein mago nashi homolog [K12877]
  106600823: protein CASC3-like [K14323]
  106607498: protein CASC3-like [K14323]
  106564785: eukaryotic initiation factor 4A-III [K13025; EC 5.6.2.7]
  if4a3 (100195929): Eukaryotic initiation factor 4A-III [K13025; EC 5.6.2.7]
  SAP18 (106575588): histone deacetylase complex subunit SAP18-like [K14324]
  sap18 (101448003): Histone deacetylase complex subunit SAP18 [K14324]
  106601115: pinin-like [K13114]
  100380709: pinin [K13114]
  106600278: apoptotic chromatin condensation inducer in the nucleus-like [K12875]
  106608850: apoptotic chromatin condensation inducer in the nucleus-like [K12875]
  acin1 (106569440): apoptotic chromatin condensation inducer 1 [K12875]
  acin1b (106577794): apoptotic chromatin condensation inducer in the nucleus-like [K12875]
  106601855: RNA-binding protein with serine-rich domain 1-like [K14325]
  106606404: RNA-binding protein with serine-rich domain 1-like [K14325]
  106606410: RNA-binding protein with serine-rich domain 1-like [K14325]
  106579022: RNA-binding protein with serine-rich domain 1-like [K14325]
  THOC4 (106588091): THO complex subunit 4-like [K12881]
  106601422: THO complex subunit 4-like [K12881]
  106601423: THO complex subunit 4-like [K12881]
  106606965: THO complex subunit 4-like [K12881]
  THOC4 (106606979): THO complex subunit 4-like [K12881]
  THOC4 (106564930): THO complex subunit 4-A-like [K12881]
  106566108: ATP-dependent RNA helicase DDX19A-like [K18655; EC 5.6.2.7]
  106567140: ATP-dependent RNA helicase DDX19B [K18655; EC 5.6.2.7]
  ddx19a (106572556): ATP-dependent RNA helicase DDX19A-like [K18655; EC 5.6.2.7]
  106582679: ATP-dependent RNA helicase DDX19A-like [K18655; EC 5.6.2.7]
  gle1 (100380333): GLE1, RNA export mediator [K18723]
  106604390: nuclear RNA export factor 1-like [K14284]
  106603139: nuclear RNA export factor 1-like [K14284]
  nxf1 (100380454): nuclear RNA export factor 1 [K14284]
  nxt2 (106604300): NTF2-related export protein 2-like [K14285]
  NXT2 (106612158): NTF2-related export protein 2-like [K14285]
  ddx39b (100194897): Spliceosome RNA helicase BAT1 [K12812; EC 5.6.2.7]
  pym1b (106567193): partner of Y14 and mago B [K14294]
  pym1a (106572489): partner of Y14 and mago A [K14294]
  SRRM1 (106579139): serine/arginine repetitive matrix protein 1-like [K13171]
  srrm1 (106610815): serine/arginine repetitive matrix protein 1-like [K13171]
  rngtt (100380472): RNA guanylyltransferase and 5'-phosphatase [K13917; EC 2.7.7.50, 3.6.1.74]
  rnmt (100195852): RNA guanine-7 methyltransferase [K00565; EC 2.1.1.56]
  fus (106600706): FUS RNA binding protein [K13098]
  106580678: RNA-binding protein FUS-like [K13098]
  106612447: RNA-binding protein FUS-like [K13098]
  TADBP (106565996): TAR DNA-binding protein 43-like [K23600]
  TADBP (106566965): TAR DNA-binding protein 43-like [K23600]
  tardbpa (106572054): TAR DNA binding protein [K23600]
  TADBP (106582768): TAR DNA-binding protein 43-like [K23600]
  106579615: polyadenylate-binding protein 2-like [K14396]
  106562065: embryonic polyadenylate-binding protein 2-B-like [K14396]
  pabpn1l (106587263): embryonic polyadenylate-binding protein 2-B-like [K14396]
  pabpn1 (100380487): Polyadenylate-binding protein 2 [K14396]
  nudt21 (106573732): nudix hydrolase 21 [K14397]
  CPSF5 (106562230): cleavage and polyadenylation specificity factor subunit 5-like [K14397]
  CPSF5 (106587420): cleavage and polyadenylation specificity factor subunit 5-like [K14397]
  cpsf6 (106609799): cleavage and polyadenylation specific factor 6 [K14398]
  106562322: cleavage and polyadenylation specificity factor subunit 7-like [K14398]
  106593552: cleavage and polyadenylation specificity factor subunit 6-like [K14398]
  cpsf7 (100380414): Cleavage and polyadenylation specificity factor subunit 7 [K14398]
  papolg (106613820): poly(A) polymerase gamma [K14376; EC 2.7.7.19]
  106608231: poly(A) polymerase beta-like [K14376; EC 2.7.7.19]
  papola (106571105): poly(A) polymerase type 3-like [K14376; EC 2.7.7.19]
  106577330: poly(A) polymerase gamma-like [K14376; EC 2.7.7.19]
  106604661: polyribonucleotide 5'-hydroxyl-kinase Clp1-like [K14399; EC 2.7.1.78]
  106611664: polyribonucleotide 5'-hydroxyl-kinase Clp1 [K14399; EC 2.7.1.78]
  106570221: cleavage and polyadenylation specificity factor subunit 1-like [K14401]
  106588592: cleavage and polyadenylation specificity factor subunit 1-like [K14401]
  CPSF2 (106608196): cleavage and polyadenylation specificity factor subunit 2 [K14402]
  cpsf2 (100195522): cleavage and polyadenylation specific factor 2 [K14402]
  cpsf3 (100194853): cleavage and polyadenylation specific factor 3 [K14403; EC 3.1.27.-]
  cpsf4 (106593953): cleavage and polyadenylation specific factor 4 [K14404]
  106563615: pre-mRNA 3'-end-processing factor FIP1-like [K14405]
  106560219: pre-mRNA 3'-end-processing factor FIP1-like [K14405]
  fip1l1 (106584116): factor interacting with PAPOLA and CPSF1 [K14405]
  106594676: pre-mRNA 3'-end-processing factor FIP1-like [K14405]
  106594963: E3 ubiquitin-protein ligase RBBP6-like [K15541]
  wdr33 (106568653): WD repeat domain 33 [K15542]
  wdr82 (106565976): WD repeat-containing protein 82 [K14962]
  WDR82 (106565138): WD repeat-containing protein 82-like [K14962]
  WDR82 (106582801): WD repeat-containing protein 82-like [K14962]
  106601579: serine/threonine-protein phosphatase alpha-2 isoform-like [K06269; EC 3.1.3.16]
  pp1b (100380634): serine/threonine-protein phosphatase PP1-beta catalytic subunit [K06269; EC 3.1.3.16]
  ppp1caa (106606888): serine/threonine-protein phosphatase alpha-2 isoform-like [K06269; EC 3.1.3.16]
  106577544: serine/threonine-protein phosphatase PP1-beta catalytic subunit [K06269; EC 3.1.3.16]
  ppp1cc (106579953): protein phosphatase 1 catalytic subunit gamma [K06269; EC 3.1.3.16]
  106571634: serine/threonine-protein phosphatase PP1-beta catalytic subunit-like [K06269; EC 3.1.3.16]
  ppp1cb (100196659): protein phosphatase 1, catalytic subunit, beta isoform [K06269; EC 3.1.3.16]
  ppp1cc (100194534): protein phosphatase 1, catalytic subunit, gamma isoform [K06269; EC 3.1.3.16]
  ppp1cab (100196690): Serine/threonine-protein phosphatase PP1-gamma catalytic subunit [K06269; EC 3.1.3.16]
  ssu72 (100194568): Ssu72 RNA polymerase II CTD phosphatase-like [K15544; EC 3.1.3.16]
  ssu72 (100217353): SSU72 RNA polymerase II CTD phosphatase homolog (S. cerevisiae) [K15544; EC 3.1.3.16]
  cstf1 (106566270): cleavage stimulation factor subunit 1 [K14406]
  106583831: uncharacterized LOC106583831 [K14406]
  106583836: uncharacterized LOC106583836 [K14406]
  cstf2 (106604758): cleavage stimulation factor subunit 2 [K14407]
  106611711: cleavage stimulation factor subunit 2-like [K14407]
  106562763: cleavage stimulation factor subunit 3-like [K14408]
  cstf3 (100380363): cleavage stimulation factor subunit 3 [K14408]
  106587796: cleavage stimulation factor subunit 3-like [K14408]
  sympk (106563407): symplekin [K06100]
  106603292: RNA-binding protein Musashi homolog 2-like [K14411]
  106613649: DAZ-associated protein 1-like [K14411]
  106613081: RNA-binding protein Musashi homolog 2-like [K14411]
  106565386: RNA-binding protein Musashi homolog 1-like [K14411]
  106581265: RNA-binding protein Musashi homolog 2-like [K14411]
  dazap1 (106573877): DAZ-associated protein 1-like [K14411]
  msi1 (106579940): musashi RNA binding protein 1 [K14411]
  msi2h (100195286): RNA-binding protein Musashi homolog 2 [K14411]
  106583321: RNA-binding protein Musashi homolog 1-like [K14411]
  106585492: RNA-binding protein Musashi homolog 1 [K14411]
  106578531: polyadenylate-binding protein 4-like [K13126]
  106610810: polyadenylate-binding protein 4-like [K13126]
  pabpc1l (106566651): embryonic polyadenylate-binding protein-like [K13126]
  106570793: polyadenylate-binding protein 1-like [K13126]
  106593394: polyadenylate-binding protein 1 [K13126]
  106573364: polyadenylate-binding protein 1-A-like [K13126]
  106603260: eukaryotic peptide chain release factor subunit 1 [K03265]
  100194717: eukaryotic peptide chain release factor subunit 1 [K03265]
  106611818: eukaryotic peptide chain release factor subunit 1-like [K03265]
  106568098: eukaryotic peptide chain release factor subunit 1-like [K03265]
  106609499: eukaryotic peptide chain release factor GTP-binding subunit ERF3A-like [K03267]
  106601640: eukaryotic peptide chain release factor GTP-binding subunit ERF3A [K03267]
  gspt1 (106589547): G1 to S phase transition 1 [K03267]
  erf3b (100195130): Eukaryotic peptide chain release factor GTP-binding subunit ERF3B [K03267]
  106568944: regulator of nonsense transcripts 1 [K14326; EC 5.6.2.5, 5.6.2.3]
  106573910: regulator of nonsense transcripts 1-like [K14326; EC 5.6.2.5, 5.6.2.3]
  106599024: regulator of nonsense transcripts 1-like [K14326; EC 5.6.2.5, 5.6.2.3]
  106613627: regulator of nonsense transcripts 1-like [K14326; EC 5.6.2.5, 5.6.2.3]
  106609128: regulator of nonsense transcripts 2-like [K14327]
  106576024: regulator of nonsense transcripts 2-like [K14327]
  smg1 (106601970): SMG1, nonsense mediated mRNA decay associated PI3K related kinase [K08873; EC 2.7.11.1]
  smg7 (106599431): SMG7, nonsense mediated mRNA decay factor [K14409]
  106569064: protein SMG7-like [K14409]
  106581883: protein SMG5-like [K11125]
  106605282: protein SMG5-like [K11125]
  106603994: telomerase-binding protein EST1A-like [K11124; EC 3.1.-.-]
  106563799: telomerase-binding protein EST1A-like [K11124; EC 3.1.-.-]
  smg6 (106603992): SMG6, nonsense mediated mRNA decay factor [K11124; EC 3.1.-.-]
  ppp2cb (106571349): serine/threonine-protein phosphatase 2A catalytic subunit beta isoform [K04382; EC 3.1.3.16]
  106603816: serine/threonine-protein phosphatase 2A catalytic subunit alpha isoform-like [K04382; EC 3.1.3.16]
  PP2AB (106562890): serine/threonine-protein phosphatase 2A catalytic subunit beta isoform [K04382; EC 3.1.3.16]
  106567527: serine/threonine-protein phosphatase 2A catalytic subunit alpha isoform-like [K04382; EC 3.1.3.16]
  106612245: serine/threonine-protein phosphatase 2A catalytic subunit alpha isoform-like [K04382; EC 3.1.3.16]
  pp2aa (100380324): Serine/threonine-protein phosphatase 2A catalytic subunit alpha isoform [K04382; EC 3.1.3.16]
  PP2AB (106587035): serine/threonine-protein phosphatase 2A catalytic subunit beta isoform-like [K04382; EC 3.1.3.16]
  2AAB (106612458): serine/threonine-protein phosphatase 2A 65 kDa regulatory subunit A beta isoform [K03456]
  106607298: serine/threonine-protein phosphatase 2A 55 kDa regulatory subunit B delta isoform-like [K04354]
  ppp2r2ab (106565222): serine/threonine-protein phosphatase 2A 55 kDa regulatory subunit B alpha isoform-like [K04354]
  106604263: serine/threonine-protein phosphatase 2A 55 kDa regulatory subunit B beta isoform-like [K04354]
  106603879: serine/threonine-protein phosphatase 2A 55 kDa regulatory subunit B beta isoform [K04354]
  106604865: serine/threonine-protein phosphatase 2A 55 kDa regulatory subunit B gamma isoform [K04354]
  106611902: serine/threonine-protein phosphatase 2A 55 kDa regulatory subunit B gamma isoform-like [K04354]
  106612152: serine/threonine-protein phosphatase 2A 55 kDa regulatory subunit B beta isoform-like [K04354]
  106567445: serine/threonine-protein phosphatase 2A 55 kDa regulatory subunit B beta isoform [K04354]
  106577354: serine/threonine-protein phosphatase 2A 55 kDa regulatory subunit B delta isoform-like [K04354]
  106579878: serine/threonine-protein phosphatase 2A 55 kDa regulatory subunit B alpha isoform-like [K04354]
  106563219: serine/threonine-protein phosphatase 2A 55 kDa regulatory subunit B alpha isoform-like [K04354]
  ppp2r2d (106577025): protein phosphatase 2 regulatory subunit Bdelta [K04354]
  106585558: serine/threonine-protein phosphatase 2A 55 kDa regulatory subunit B alpha isoform [K04354]
  106590778: serine/threonine-protein phosphatase 2A 55 kDa regulatory subunit B gamma isoform-like [K04354]
  106592990: serine/threonine-protein phosphatase 2A 55 kDa regulatory subunit B delta isoform-like [K04354]
  ppp2r3c (106600826): protein phosphatase 2 regulatory subunit B''gamma [K11583]
  ppp2r3c (106611177): serine/threonine-protein phosphatase 2A regulatory subunit B'' subunit gamma [K11583]
  ppp2r3b (106581654): serine/threonine-protein phosphatase 2A regulatory subunit B'' subunit beta-like [K11583]
  ppp2r3a (106574471): serine/threonine-protein phosphatase 2A regulatory subunit B'' subunit alpha-like [K11583]
  106575383: serine/threonine-protein phosphatase 2A regulatory subunit B'' subunit alpha-like [K11583]
  ppp2r5ca (106611338): serine/threonine-protein phosphatase 2A 56 kDa regulatory subunit gamma isoform-like [K11584]
  ppp2r5eb (106599033): serine/threonine-protein phosphatase 2A 56 kDa regulatory subunit epsilon isoform [K11584]
  106605890: serine/threonine-protein phosphatase 2A 56 kDa regulatory subunit delta isoform [K11584]
  ppp2r5b (106609029): protein phosphatase 2 regulatory subunit B'beta [K11584]
  106608134: serine/threonine-protein phosphatase 2A 56 kDa regulatory subunit gamma isoform-like [K11584]
  106607584: serine/threonine-protein phosphatase 2A 56 kDa regulatory subunit alpha isoform-like [K11584]
  106610635: serine/threonine-protein phosphatase 2A 56 kDa regulatory subunit gamma isoform [K11584]
  106571593: serine/threonine-protein phosphatase 2A 56 kDa regulatory subunit gamma isoform-like [K11584]
  106571204: serine/threonine-protein phosphatase 2A 56 kDa regulatory subunit alpha isoform-like [K11584]
  ppp2r5b (106578082): serine/threonine-protein phosphatase 2A 56 kDa regulatory subunit beta isoform-like [K11584]
  ppp2r5d (106576729): protein phosphatase 2 regulatory subunit B'delta [K11584]
  2a5e (100195340): Serine/threonine-protein phosphatase 2A 56 kDa regulatory subunit epsilon isoform [K11584]
  hbs1l (100195249): HBS1-like (S. cerevisiae) [K14416]
  pelo (100195974): pelota homolog (Drosophila) [K06965]

This pathway is mRNA surveillance pathway - Salmo salar (Atlantic salmon).
KEGG pathway sasa03015
Class: Genetic Information Processing > Translation

The mRNA surveillance pathway is a quality control mechanism that detects and degrades abnormal mRNAs. These pathways include nonsense-mediated mRNA decay (NMD), nonstop mRNA decay (NSD), and no-go decay (NGD). NMD is a mechanism that eliminates mRNAs containing premature translation-termination codons (PTCs). In vertebrates, PTCs trigger efficient NMD when located upstream of an exon junction complex (EJC). Upf3, together with Upf1 and Upf2, may signal the presence of the PTC to the 5'end of the transcript, resulting in decapping and rapid exonucleolytic digestion of the mRNA. In the NSD pathway, which targets mRNAs lacking termination codons, the ribosome is believed to translate through the 3' untranslated region and stall at the end of the poly(A) tail. NSD involves an eRF3-like protein, Ski7p, which is hypothesized to bind the empty A site of the ribosome and recruit the exosome to degrade the mRNA from the 3' end. NGD targets mRNAs with stalls in translation elongation for endonucleolytic cleavage in a process involving the Dom34 and Hbs1 proteins.

Related pathways:
  Nucleocytoplasmic transport; RNA degradation; Spliceosome
